Pathway: Cobalamin transport and metabolism - Seohaeicola sp. tig00000074
KEGG pathway seoh04980
Organism: Seohaeicola sp. tig00000074 (Prokaryotes > Bacteria > Alphaproteobacteria > Seohaeicola)
Derived from the reference map by orthology, which does not show that the pathway is active here.
Only part of this genome's gene assignments is listed here.
Class: Organismal Systems > Digestive system

Interactions and regulation (reference wiring, genes placed by orthology):
* Cobamide coenzyme activates scpA.
* Cobamide coenzyme binds meaB.
* meaB binds scpA.

Genes:
* scpA (ACMUJL_17290): methylmalonyl-CoA mutase [K01847; EC 5.4.99.2]
* meaB (ACMUJL_13805): GTPase [K07588; EC 3.6.5.-]
